Pathway: Bacterial secretion system - Thiomicrorhabdus lithotrophica
KEGG pathway tlh03070
Organism: Thiomicrorhabdus lithotrophica (Prokaryotes > Bacteria > other Gammaproteobacteria > Thiomicrorhabdus)
The steps and any description are KEGG's general ones. This genome's genes are matched to them by orthology.
Class: Environmental Information Processing > Membrane transport

Genes
NR989_06150: TolC family outer membrane protein [K12340]
NR989_09270: TolC family protein [K12340]
NR989_11435: HlyD family type I secretion periplasmic adaptor subunit [K11003]
gspD (NR989_10975): type II secretion system secretin GspD [K02453]
gspC (NR989_10980): type II secretion system protein GspC [K02452]
gspF (NR989_10965): type II secretion system inner membrane protein GspF [K02455]
gspG (NR989_10960): type II secretion system major pseudopilin GspG [K02456]
NR989_10955: prepilin-type N-terminal cleavage/methylation domain-containing protein [K02457]
gspI (NR989_10950): type II secretion system minor pseudopilin GspI [K02458]
gspJ (NR989_10945): type II secretion system minor pseudopilin GspJ [K02459]
gspK (NR989_10940): type II secretion system minor pseudopilin GspK [K02460]
gspL (NR989_10935): type II secretion system protein GspL [K02461]
NR989_10930: type II secretion system protein M [K02462]
gspE (NR989_10970): type II secretion system ATPase GspE [K02454; EC 7.4.2.8]
secD (NR989_02735): protein translocase subunit SecD [K03072]
secF (NR989_02740): protein translocase subunit SecF [K03074]
secE (NR989_01740): preprotein translocase subunit SecE [K03073]
secG (NR989_07720): preprotein translocase subunit SecG [K03075]
secY (NR989_01905): preprotein translocase subunit SecY [K03076]
yajC (NR989_02730): preprotein translocase subunit YajC [K03210]
yidC (NR989_11690): membrane protein insertase YidC [K03217]
secA (NR989_08355): preprotein translocase subunit SecA [K03070; EC 7.4.2.8]
ftsY (NR989_10405): signal recognition particle-docking protein FtsY [K03110]
secB (NR989_10485): protein-export chaperone SecB [K03071]
ffh (NR989_02895): signal recognition particle protein [K03106; EC 3.6.5.4]
tatA (NR989_01035): Sec-independent protein translocase subunit TatA [K03116]
tatB (NR989_01030): Sec-independent protein translocase protein TatB [K03117]
tatC (NR989_01025): twin-arginine translocase subunit TatC [K03118]
